Propanoate metabolism - Geobacillus thermodenitrificans
KEGG pathway gtn00640
Organism: Geobacillus thermodenitrificans (Prokaryotes > Bacteria > Bacilli > Geobacillus)
Projected from a reference pathway through KEGG orthologs, so not all of it need apply to this organism.
Class: Metabolism > Carbohydrate metabolism

Propanoyl-CoA metabolism, propanoyl-CoA => succinyl-CoA (module M00741, partly present):
Step 1: Propanoyl-CoA => (S)-Methylmalonyl-CoA. ATP + Propanoyl-CoA + HCO3- <=> ADP + Orthophosphate + (S)-Methylmalonyl-CoA (R01859, EC 6.4.1.3). Catalysed by propionyl-CoA carboxylase beta subunit: GTNG_2292.
Step 2: (S)-Methylmalonyl-CoA <=> (R)-Methylmalonyl-CoA. (R)-Methylmalonyl-CoA <=> (S)-Methylmalonyl-CoA (R02765, EC 5.1.99.1). Catalysed by methylmalonyl-CoA/ethylmalonyl-CoA epimerase: GTNG_2293.
Step 3: (R)-Methylmalonyl-CoA <=> Succinyl-CoA (R00833, EC 5.4.99.2). Catalysed by methylmalonyl-CoA mutase: GTNG_2299, GTNG_2300.

Further reactions:
- Propanoyl-CoA <=> Propenoyl-CoA. Electron-transferring flavoprotein + Propanoyl-CoA <=> Reduced electron-transferring flavoprotein + Propenoyl-CoA (R04432, EC 1.3.8.1). Catalysed by butyryl-CoA dehydrogenase: GTNG_3338.
- Propenoyl-CoA <=> 3-Hydroxypropionyl-CoA. 3-Hydroxypropionyl-CoA <=> Propenoyl-CoA + H2O (R03045, EC 4.2.1.17). Catalysed by enoyl-CoA hydratase: paaF (GTNG_1924).
- 3-Oxopropanoate => Acetyl-CoA. 3-Oxopropanoate + CoA + NAD+ <=> Acetyl-CoA + CO2 + NADH + H+ (R00705, EC 1.2.1.18, 1.2.1.27). Catalysed by malonate-semialdehyde dehydrogenase (acetylating) / methylmalonate-semialdehyde dehydrogenase: GTNG_1806, GTNG_1849.
- 3-Oxopropanoate => Acetyl-CoA. 3-Oxopropanoate + CoA + NADP+ <=> Acetyl-CoA + CO2 + NADPH + H+ (R00706, EC 1.2.1.18). Catalysed by malonate-semialdehyde dehydrogenase (acetylating) / methylmalonate-semialdehyde dehydrogenase: GTNG_1806, GTNG_1849.
- Propanoyl-CoA <=> Propionyladenylate. Propionyladenylate + CoA <=> AMP + Propanoyl-CoA (R00926, EC 6.2.1.1). Catalysed by acetyl-CoA synthetase: GTNG_2696, GTNG_2711, GTNG_2686.
- Propionyladenylate <=> Propanoate. ATP + Propanoate <=> Diphosphate + Propionyladenylate (R01354, EC 6.2.1.1). Catalysed by acetyl-CoA synthetase: GTNG_2696, GTNG_2711, GTNG_2686.
- Propanoyl-CoA => 2-Oxobutanoate. 2 Oxidized ferredoxin + 2-Oxobutanoate + CoA <=> 2 Reduced ferredoxin + Propanoyl-CoA + CO2 + 2 H+ (R01199, EC 1.2.7.1). Catalysed by pyruvate ferredoxin oxidoreductase alpha subunit: porA (GTNG_1717); pyruvate ferredoxin oxidoreductase gamma subunit: porG (GTNG_1718).
- Propanoyl phosphate <=> Propanoyl-CoA. Propanoyl-CoA + Orthophosphate <=> Propanoyl phosphate + CoA (R00921, EC 2.3.1.8). Catalysed by phosphate acetyltransferase: pta (GTNG_3361); putative phosphotransacetylase: GTNG_0847.
- Thiamin diphosphate + 2-Oxobutanoate => 2-(alpha-Hydroxypropyl)thiamine diphosphate. 2-Oxobutanoate + Thiamin diphosphate <=> 2-(alpha-Hydroxypropyl)thiamine diphosphate + CO2 (R10996, EC 1.2.4.4). Catalysed by 2-oxoisovalerate dehydrogenase E1 component subunit alpha: GTNG_2307, GTNG_1912; 2-oxoisovalerate dehydrogenase E1 component subunit beta: GTNG_2306, GTNG_1911.
- 2-(alpha-Hydroxypropyl)thiamine diphosphate + Enzyme N6-(lipoyl)lysine <=> Enzyme N6-(S-propyldihydrolipoyl)lysine + Thiamin diphosphate (R10997, EC 1.2.4.4). Catalysed by 2-oxoisovalerate dehydrogenase E1 component subunit alpha: GTNG_2307, GTNG_1912; 2-oxoisovalerate dehydrogenase E1 component subunit beta: GTNG_2306, GTNG_1911.
- Enzyme N6-(S-propyldihydrolipoyl)lysine => Enzyme N6-(dihydrolipoyl)lysine + Propanoyl-CoA. Propanoyl-CoA + Enzyme N6-(dihydrolipoyl)lysine <=> CoA + Enzyme N6-(S-propyldihydrolipoyl)lysine (R10998, EC 2.3.1.168). Catalysed by 2-oxoisovalerate dehydrogenase E2 component (dihydrolipoyl transacylase): GTNG_2305.
- Enzyme N6-(dihydrolipoyl)lysine => Enzyme N6-(lipoyl)lysine. Enzyme N6-(dihydrolipoyl)lysine + NAD+ <=> Enzyme N6-(lipoyl)lysine + NADH + H+ (R07618, EC 1.8.1.4). Catalysed by dihydrolipoyl dehydrogenase: GTNG_0925, GTNG_2308.
- Propanoate <=> Propanoyl phosphate. ATP + Propanoate <=> ADP + Propanoyl phosphate (R01353, EC 2.7.2.1). Catalysed by acetate kinase: ackA (GTNG_2688).
- Propenoyl-CoA => Propanoyl-CoA. Propanoyl-CoA + NADP+ <=> Propenoyl-CoA + NADPH + H+ (R00919, EC 1.3.1.-). Catalysed by acrylyl-CoA reductase (NADPH): GTNG_1287.
- beta-Alanine <=> 3-Oxopropanoate. beta-Alanine + 2-Oxoglutarate <=> 3-Oxopropanoate + L-Glutamate (R00908, EC 2.6.1.19). Catalysed by 4-aminobutyrate aminotransferase: GTNG_1828.
- Acetyl-CoA => Malonyl-CoA. ATP + Acetyl-CoA + HCO3- <=> ADP + Orthophosphate + Malonyl-CoA (R00742, EC 6.4.1.2). Catalysed by acetyl-CoA carboxylase, biotin carboxylase subunit: accC (GTNG_2330), GTNG_1448; acetyl-CoA carboxylase carboxyl transferase subunit alpha: accA (GTNG_2665); acetyl-CoA carboxylase carboxyl transferase subunit beta: accD (GTNG_2666); acetyl-CoA carboxylase biotin carboxyl carrier protein: accB (GTNG_2331), GTNG_1449.
- (S)-Methylmalonate semialdehyde => Propanoyl-CoA. (S)-Methylmalonate semialdehyde + CoA + NAD+ <=> Propanoyl-CoA + CO2 + NADH + H+ (R00935, EC 1.2.1.27). Catalysed by malonate-semialdehyde dehydrogenase (acetylating) / methylmalonate-semialdehyde dehydrogenase: GTNG_1806, GTNG_1849.
- Succinate <=> Succinyl-CoA. ATP + Succinate + CoA <=> ADP + Orthophosphate + Succinyl-CoA (R00405, EC 6.2.1.5). Catalysed by succinyl-CoA synthetase alpha subunit: GTNG_1062; succinyl-CoA synthetase beta subunit: GTNG_1061.
- 2-Hydroxybutanoic acid <=> 2-Oxobutanoate. 2-Hydroxybutanoic acid + NAD+ <=> 2-Oxobutanoate + NADH + H+ (R01000, EC 1.1.1.27). Catalysed by L-lactate dehydrogenase: ldh (GTNG_0487).
- Glycerone phosphate => Methylglyoxal. Glycerone phosphate <=> Methylglyoxal + Orthophosphate (R01016, EC 4.2.3.3). Catalysed by methylglyoxal synthase: GTNG_2118.
- (S)-Lactaldehyde <=> Methylglyoxal. (S)-Lactaldehyde + NADP+ <=> Methylglyoxal + NADPH + H+ (R02260, EC 1.1.1.283). Catalysed by methylglyoxal/glyoxal reductase: GTNG_0780, GTNG_0505.
